Organism: Thermobifida fusca UPMC 901, genome GCF_015034585.1 (Actinomycetota); 6 of 12 orthologous groups of one pathway present.

- CpaB, Flp/Tad pilus assembly protein CpaB/RcpC (COG3745): IM867_RS06135 (WP_104612655.1, 214 aa), IM867_RS15950 (WP_011292694.1, 258 aa)
- CpaE, Flp/Tad pilus assembly ATPase CpaE/TadZ, contains N-terminal REC/TadZ_N domain (COG4963): IM867_RS04910 (WP_011290576.1, 364 aa), IM867_RS15955 (WP_011292695.1, 537 aa)
- CpaF, Flp/Tad pilus assembly ATPase CpaF/TadA (COG4962): IM867_RS04905 (WP_011290575.1, 398 aa), IM867_RS15965 (WP_011292697.1, 446 aa)
- TadB, Flp/Tad pilus assembly platform protein TadB (COG4965): IM867_RS04900 (WP_011290574.1, 250 aa), IM867_RS15970 (WP_011292698.1, 310 aa)
- TadC, Flp/Tad pilus assembly platform protein TadC (COG2064): IM867_RS04895 (WP_016188021.1, 246 aa), IM867_RS15975 (WP_193587341.1, 303 aa)
- TadE, Flp/Tad pilus assembly protein TadE/TadG (TadG includes C-terminal von Willebrand factor A (vWFA) domain) (COG4961): IM867_RS15960 (WP_016189054.1, 124 aa)
Not found in this genome: CpaA (COG4960), CpaC (COG4964), Flp (COG3847), RcpB (COG6008), TadD (COG5010), TadF (COG6007)

Pathway or system: Flp/Tad pili.
